Organism: Pseudomonas nabeulensis. Proteins placed by automatic annotation (unreviewed entries).

Member: aconitate hydratase (EC 4.2.1.3); 2-methylisocitrate dehydratase (EC 4.2.1.99). Genes: acnB (DYL61_22780, A0A4Z0AR19)
  citrate = D-threo-isocitrate [RHEA:10336]
  (2S,3R)-3-hydroxybutane-1,2,3-tricarboxylate = 2-methyl-cis-aconitate + H2O [RHEA:17941]
Member: methylisocitrate lyase (EC 4.1.3.30). Genes: prpB (DYL61_18080, A0A4Z0AZQ3)
  (2S,3R)-3-hydroxybutane-1,2,3-tricarboxylate = pyruvate + succinate [RHEA:16809]
Member: 2-methylcitrate dehydratase (EC 4.2.1.79). Genes: prpD (DYL61_18100, A0A4Z0AZW4)
  (2S,3S)-2-methylcitrate = 2-methyl-cis-aconitate + H2O [RHEA:17725]

Pathway: propanoate degradation (organic acid metabolism) in Pseudomonas nabeulensis.
